Propanoyl-CoA degradation in Dongia mobilis

Class: Metabolic intermediate metabolism. Proteins placed by automatic annotation (unreviewed entries).

Sub-pathway: succinyl-CoA from propanoyl-CoA
Step 1 of 3: propionyl-CoA carboxylase (EC 6.4.1.3). Genes: A8950_0354 (A0A4R6WQF3)
  propanoyl-CoA + hydrogencarbonate + ATP = (S)-methylmalonyl-CoA + ADP + phosphate + H(+) [RHEA:23720]
